Glycine biosynthesis in Halorubrum saccharovorum

Class: Amino-acid biosynthesis. Proteins placed by automatic annotation (unreviewed entries).

Sub-pathway: glycine from L-serine
Step 1 of 1: glycine hydroxymethyltransferase (EC 2.1.2.1). Genes: glyA (FK85_31170, A0A0F8CJK3)
  (6R)-5,10-methylene-5,6,7,8-tetrahydrofolate + glycine + H2O = (6S)-5,6,7,8-tetrahydrofolate + L-serine [RHEA:15481]
